A KEGG organism pathway
Organism: Leptospira kobayashii (Prokaryotes > Bacteria > Spirochaetota > Leptospira)
Derived from the reference map by orthology, which does not show that the pathway is active here.

Reactions
di-trans,poly-cis-Undecaprenyl diphosphate => di-trans,poly-cis-Undecaprenyl phosphate. di-trans,poly-cis-Undecaprenyl diphosphate + H2O <=> di-trans,poly-cis-Undecaprenyl phosphate + Orthophosphate (R05627, EC 3.6.1.27). Catalysed by undecaprenyl-diphosphatase: uppP (LPTSP3_g16930).
N-Acetyl-alpha-D-glucosaminyl-diphospho-ditrans,octacis-undecaprenol + UDP-N-acetyl-D-mannosamine => N-Acetyl-beta-D-mannosaminyl-(1->4)-N-acetyl-alpha-D-glucosaminyl-diphospho-ditrans,octacis-undecaprenol. UDP-N-acetyl-D-mannosamine + N-Acetyl-alpha-D-glucosaminyl-diphospho-ditrans,octacis-undecaprenol <=> N-Acetyl-beta-D-mannosaminyl-(1->4)-N-acetyl-alpha-D-glucosaminyl-diphospho-ditrans,octacis-undecaprenol + UDP (R06129, EC 2.4.1.187). Catalysed by N-acetylglucosaminyldiphosphoundecaprenol N-acetyl-beta-D-mannosaminyltransferase: wecG (LPTSP3_g05060).

The pathway described above: Teichoic acid biosynthesis - Leptospira kobayashii
KEGG pathway lkb00552
Class: Metabolism > Glycan biosynthesis and metabolism

Teichoic acids (TAs) are a class of cell surface glycopolymers found in the cell wall of Gram-positive bacteria. They are anionic polymers consisting of glycerol phosphate (GroP) or ribitol phosphate (RboP) repeat units linked by phosphodiester bonds. There are two types of teichoic acids: wall teichoic acid (WTA), which is attached to peptidoglycan by a disaccharide linkage unit, and lipoteichoic acid (LTA), which is attached to the plasma membrane by the Glc-DAG anchor. The repat units of both WTA and LTA may further be modified by glycosyl residues and/or D-alanine esters, generating structural variations.
